External stimuli response > symbiont > arbuscule branching > RAM1-dependent transcription factor (WRI5)
Daucus carota, MapMan bin assignment (PLAZA 5.0)

Identifier: 26.10.2.2
Parent bin: External stimuli response > symbiont > arbuscule branching

Genes assigned to this bin (2):
- DCAR_028264
- DCAR_011157
